Coronavirus disease - COVID-19 - Moschus berezovskii (Chinese forest musk deer)
KEGG pathway mbez05171
Organism: Moschus berezovskii (Chinese forest musk deer) (Eukaryotes > Animals > Mammals > Artiodactyla)
Derived from the reference map by orthology, which does not show that the pathway is active here.
Class: Human Diseases > Infectious disease: viral

## Interactions and regulation (reference wiring, genes placed by orthology)
Angiotensin II activates AGTR1.
ACE2 has lost its interaction with Angiotensin (1-7).
Angiotensin (1-7) has lost its interaction with MAS1.
CYBB activates Superoxide/Hydrogen peroxide.
Superoxide/Hydrogen peroxide activates NFKB1/RELA.
NFKB1/RELA induces expression of TNF, IL1B, IL12A/IL12B, 129553537 [MMP3], MMP1/129554918 [MMP1], 129536764 [CCL2] and CXCL8.
TNF activates TNFRSF1A.
TNFRSF1A indirectly activates NFKBIA/NFKBIB.
HBEGF activates EGFR.
ADAM17 activates TNF, HBEGF and IL6R.
RNA has lost its interaction with the complex of RPS2 group (RPS2, RPS3, RPS3A, RPS5, RPS6, RPS7, RPS9, RPS10, RPS11, RPS12, RPS13, RPS14, RPS15, RPS15A, RPS16, RPS17, RPS18, RPS19, RPS23, RPS24, RPS27, RPS27L, FAU, RPSA, 129547636 [RP-S3e], 129536623 [RP-S3Ae], 129536992 [RP-S3Ae], 129557316 [RP-S3Ae], 129551411 [RP-S6e], 129536328 [RP-S8e], 129546981 [RP-S8e], 129537943 [RP-S12e], 129555526 [RP-S13e], 129551774 [RP-S14e], 129535002 [RP-S15e], 129550710 [RP-S20e], 129552034 [RP-S24e], 129536546 [RP-S27Ae], 129539211 [RP-S27Ae], 129539935 [RP-S27Ae], 129541095 [RP-S27Ae], 129549804 [RP-S27Ae], 129564612 [RP-S27Ae], 129537244 [RP-SAe]) + RPL3 group (RPL3, RPL3L, RPL7A, RPL8, RPL9, RPL10L, RPL10, RPL11, RPL13, RPL13A, RPL15, RPL18, RPL18A, RPL19, RPL22L1, RPL23, RPL24, RSL24D1, RPL27A, RPL28, RPL29, RPL30, RPL32, RPL34, RPL35, RPL35A, RPL37, UBA52, RPL36AL, RPL36A, RPLP0, RPLP2, 129557387 [RP-L3e], 129549245 [RP-L7Ae], 129537868 [RP-L10e], 129543719 [RP-L10e], 129557510 [RP-L10Ae], 129555194 [RP-L12e], 129558646 [RP-L12e], 129564132 [RP-L14e], 129553112 [RP-L15e], 129555248 [RP-L22e], 129554390 [RP-L26e], 129556813 [RP-L26e], 129562737 [RP-L26e], 129545159 [RP-L27e], 129558551 [RP-L27e], 129539415 [RP-L27Ae], 129541218 [RP-L29e], 129552096 [RP-L30e], 129557375 [RP-L31e], 129557893 [RP-L32e], 129561147 [RP-L34e], 129564403 [RP-L35Ae], 129541384 [RP-L37e], 129556906 [RP-L40e], 129540666 [RP-L44e], 129564432 [RP-L44e], 129560313 [RP-LP1], 129535188 [RP-LP2]).
IL6R activates IL6ST.
IL6ST activates JAK1.
JAK1 activates STAT3/129549901 [STAT3].
STAT3/129549901 [STAT3] activates NFKB1/RELA.
The complex of IL6R + IL6ST activates JAK1.
129540978 [FCGR2A] activates SYK.
129540978 [FCGR2A] indirectly activates MAPK1 group (MAPK1, MAPK3, MAPK12, MAPK11, MAPK13, MAPK14, 129545108 [P38]).
SYK activates PIK3CB group (PIK3CB, PIK3CD, PIK3R3, PIK3R1, PIK3R2) and PLCG1/PLCG2.
PLCG1/PLCG2 activates Diacylglycerol.
Diacylglycerol activates PRKCA/PRKCB/PRKCG.
TLR2/TLR4 activates MYD88.
MYD88 activates IRAK1/IRAK4.
IRAK1/IRAK4 activates TRAF6.
TRAF6 activates the complex of MAP3K7 + TAB2.
TLR7/TLR8 activates IRAK1/IRAK4.
TLR3 activates TRAF3.
TRAF3 activates the complex of IKBKE + TBK1.
The complex of IKBKE + TBK1 activates IRF3 by phosphorylation.
IRF3 induces expression of 129557109 [IFNA] group (129557109 [IFNA], 129557111 [IFNA], 129557266 [IFNA], 129557270 [IFNA], 129557271 [IFNA], 129557272 [IFNA], 129557274 [IFNA], 129557279 [IFNA], 129557285 [IFNA], 129557286 [IFNA]) and 129557110 [IFNB] group (129557110 [IFNB], 129557288 [IFNB], 129557307 [IFNB], 129557308 [IFNB]).
MAP3K7 indirectly activates MAPK8/MAPK9/MAPK10.
MAP3K7 activates CHUK/IKBKB/IKBKG by phosphorylation.
MAPK8/MAPK9/MAPK10 activates JUN/FOS by phosphorylation.
CHUK/IKBKB/IKBKG phosphorylates NFKBIB/NFKBIA.
NFKB1/RELA induces expression of NLRP3.
ISG15 binds IFIH1.
IFIH1 activates MAVS.
MAVS activates TRAF3.
RIGI activates MAVS.
129554236 [CASP1] activates IL1B.
ISG15 binds IRF3.
CGAS activates Cyclic GMP-AMP.
Cyclic GMP-AMP activates STING1.
STING1 binds TBK1.
TBK1 activates IRF3.
IFNAR2 binds JAK1/TYK2.
JAK1/TYK2 activates STAT1 and STAT2 by phosphorylation.
STAT2 binds IRF9.
IRF9 induces expression of ADAR, MX2/MX1 and EIF2AK2.
STAT1 binds IRF9.
C1QA group (C1QA, C1QB, C1QC, C1R, C1S) activates C2 and C4A.
CFB activates C3.
C3 activates C3AR1.
C5 activates C5 group (C5, C6, C7, C8A, C8B, C8G, C9) and C5AR1.
C5AR1 indirectly activates SELP and VWF.
C6 group (C6, C7, C8A, C8B, C8G, C9) activates C5 group.
MBL2/129555664 [MBL] activates MASP1/MASP2.
MASP1/MASP2 activates MASP1 and F2.
MASP1 activates CFD.
CFD activates C3.
F2 activates F13A1/F13B.

## Genes
PIK3CB (129547146): phosphatidylinositol 4,5-bisphosphate 3-kinase catalytic subunit beta isoform isoform X1 [K00922; EC 2.7.1.153]
PIK3CD (129551508): phosphatidylinositol 4,5-bisphosphate 3-kinase catalytic subunit delta isoform isoform X1 [K00922; EC 2.7.1.153]
PLCG1 (129563552): 1-phosphatidylinositol 4,5-bisphosphate phosphodiesterase gamma-1 isoform X1 [K01116; EC 3.1.4.11]
ACE (129544531): angiotensin-converting enzyme isoform X1 [K01283; EC 3.4.15.1]
129544532: angiotensin-converting enzyme-like protein Ace3 isoform X1 [K01283; EC 3.4.15.1]
F2 (129554803): prothrombin isoform X1 [K01313; EC 3.4.21.5]
C1R (129536899): complement C1r subcomponent [K01330; EC 3.4.21.41]
C1S (129536835): complement C1s subcomponent [K01331; EC 3.4.21.42]
C2 (129543572): complement C2 [K01332; EC 3.4.21.43]
CFD (129558753): complement factor D [K01334; EC 3.4.21.46]
CFB (129543123): complement factor B [K01335; EC 3.4.21.47]
129554236: caspase-1-like isoform X1 [K01370; EC 3.4.22.36]
MMP1 (129554246): interstitial collagenase [K01388; EC 3.4.24.7]
129554918: LOW QUALITY PROTEIN: interstitial collagenase-like [K01388; EC 3.4.24.7]
129553537: stromelysin-1-like [K01394; EC 3.4.24.17]
NFKB1 (129562101): nuclear factor NF-kappa-B p105 subunit isoform X1 [K02580]
NFKBIB (129546849): NF-kappa-B inhibitor beta isoform X1 [K02581]
PIK3R3 (129540801): phosphatidylinositol 3-kinase regulatory subunit gamma isoform X1 [K02649]
PIK3R1 (129553207): phosphatidylinositol 3-kinase regulatory subunit alpha [K02649]
PIK3R2 (129559156): phosphatidylinositol 3-kinase regulatory subunit beta [K02649]
PRKCA (129544793): protein kinase C alpha type isoform X1 [K02677; EC 2.7.11.13]
129557510: 60S ribosomal protein L10a-like [K02865]
129537868: large subunit ribosomal protein L10e [K02866]
129543719: large subunit ribosomal protein L10e [K02866]
RPL10L (129562897): large subunit ribosomal protein L10e [K02866]
RPL10 (129564528): large subunit ribosomal protein L10e [K02866]
RPL11 (129538224): large subunit ribosomal protein L11e [K02868]
129555194: 60S ribosomal protein L12-like [K02870]
129558646: 60S ribosomal protein L12-like [K02870]
RPL13A (129546547): large subunit ribosomal protein L13Ae [K02872]
RPL13 (129547160): large subunit ribosomal protein L13e [K02873]
129564132: 60S ribosomal protein L14-like [K02875]
RPL15 (129549459): large subunit ribosomal protein L15e [K02877]
129553112: large subunit ribosomal protein L15e [K02877]
RPL18A (129559323): large subunit ribosomal protein L18Ae [K02882]
RPL18 (129546594): large subunit ribosomal protein L18e [K02883]
RPL19 (129544344): large subunit ribosomal protein L19e [K02885]
RPL22L1 (129545608): 60S ribosomal protein L22-like 1 [K02891]
129555248: 60S ribosomal protein L22-like 1 [K02891]
RPL23 (129544339): large subunit ribosomal protein L23e [K02894]
RPL24 (129549303): large subunit ribosomal protein L24e [K02896]
RSL24D1 (129563045): large subunit ribosomal protein L24e [K02896]
129554390: 60S ribosomal protein L26-like [K02898]
129556813: 60S ribosomal protein L26-like [K02898]
129562737: 60S ribosomal protein L26 [K02898]
129539415: large subunit ribosomal protein L27Ae [K02900]
RPL27A (129554550): large subunit ribosomal protein L27Ae [K02900]
129545159: 60S ribosomal protein L27-like [K02901]
129558551: 60S ribosomal protein L27-like [K02901]
RPL28 (129546043): large subunit ribosomal protein L28e [K02903]
129541218: large subunit ribosomal protein L29e [K02905]
RPL29 (129547894): large subunit ribosomal protein L29e [K02905]
129552096: large subunit ribosomal protein L30e [K02908]
RPL30 (129560300): large subunit ribosomal protein L30e [K02908]
129557375: 60S ribosomal protein L31-like [K02910]
RPL32 (129547720): large subunit ribosomal protein L32e [K02912]
129557893: large subunit ribosomal protein L32e [K02912]
129561147: large subunit ribosomal protein L34e [K02915]
RPL34 (129562017): large subunit ribosomal protein L34e [K02915]
RPL35A (129538506): large subunit ribosomal protein L35Ae [K02917]
129564403: large subunit ribosomal protein L35Ae [K02917]
RPL35 (129539695): 60S ribosomal protein L35 [K02918]
129541384: 60S ribosomal protein L37-like [K02922]
RPL37 (129553299): 60S ribosomal protein L37 [K02922]
RPL3 (129536822): large subunit ribosomal protein L3e [K02925]
RPL3L (129545246): large subunit ribosomal protein L3e [K02925]
129557387: large subunit ribosomal protein L3e [K02925]
129556906: ubiquitin-large subunit ribosomal protein L40e [K02927]
UBA52 (129558699): ubiquitin-60S ribosomal protein L40 [K02927]
129540666: large subunit ribosomal protein L44e [K02929]
RPL36AL (129562397): large subunit ribosomal protein L44e [K02929]
RPL36A (129564340): large subunit ribosomal protein L44e [K02929]
129564432: large subunit ribosomal protein L44e [K02929]
RPL7A (129539390): large subunit ribosomal protein L7Ae [K02936]
129549245: large subunit ribosomal protein L7Ae [K02936]
RPL8 (129560243): large subunit ribosomal protein L8e [K02938]
RPL9 (129562070): 60S ribosomal protein L9 [K02940]
RPLP0 (129542186): 60S acidic ribosomal protein P0 [K02941]
129560313: 60S acidic ribosomal protein P1-like [K02942]
129535188: large subunit ribosomal protein LP2 [K02943]
RPLP2 (129548611): large subunit ribosomal protein LP2 [K02943]
RPS10 (129543506): small subunit ribosomal protein S10e [K02947]
RPS11 (129546546): 40S ribosomal protein S11 [K02949]
129537943: small subunit ribosomal protein S12e [K02951]
RPS12 (129561150): small subunit ribosomal protein S12e [K02951]
RPS13 (129554475): small subunit ribosomal protein S13e [K02953]
129555526: small subunit ribosomal protein S13e [K02953]
129551774: 40S ribosomal protein S14-like [K02955]
RPS14 (129559520): 40S ribosomal protein S14 [K02955]
RPS15A (129545408): 40S ribosomal protein S15a [K02957]
129535002: small subunit ribosomal protein S15e [K02958]
RPS15 (129558391): small subunit ribosomal protein S15e [K02958]
RPS16 (129546832): small subunit ribosomal protein S16e [K02960]
RPS17 (129550324): small subunit ribosomal protein S17e [K02962]
RPS18 (129543184): small subunit ribosomal protein S18e [K02964]
RPS19 (129546758): small subunit ribosomal protein S19e [K02966]
129550710: 40S ribosomal protein S20-like [K02969]
RPS23 (129557995): small subunit ribosomal protein S23e [K02973]
129552034: small subunit ribosomal protein S24e [K02974]
RPS24 (129555675): small subunit ribosomal protein S24e [K02974]
129536546: ubiquitin-40S ribosomal protein S27a-like [K02977]
129539211: ubiquitin-40S ribosomal protein S27a-like [K02977]
129539935: LOW QUALITY PROTEIN: ubiquitin-40S ribosomal protein S27a-like [K02977]
129541095: ubiquitin-40S ribosomal protein S27a-like [K02977]
129549804: ubiquitin-like [K02977]
129564612: ubiquitin-40S ribosomal protein S27a-like [K02977]
RPS27 (129541776): small subunit ribosomal protein S27e [K02978]
RPS27L (129562567): small subunit ribosomal protein S27e [K02978]
RPS2 (129545248): small subunit ribosomal protein S2e [K02981]
FAU (129548430): small subunit ribosomal protein S30e [K02983]
129536623: 40S ribosomal protein S3a-like [K02984]
129536992: 40S ribosomal protein S3a-like [K02984]
RPS3A (129542415): 40S ribosomal protein S3a [K02984]
129557316: 40S ribosomal protein S3a-like [K02984]
129547636: small subunit ribosomal protein S3e [K02985]
RPS3 (129554679): small subunit ribosomal protein S3e [K02985]
RPS5 (129546359): small subunit ribosomal protein S5e [K02989]
129551411: small subunit ribosomal protein S6e [K02991]
RPS6 (129557554): 40S ribosomal protein S6 [K02991]
RPS7 (129557221): small subunit ribosomal protein S7e [K02993]
129536328: 40S ribosomal protein S8-like [K02995]
129546981: 40S ribosomal protein S8 [K02995]
RPS9 (129546037): small subunit ribosomal protein S9e [K02997]
129537244: 40S ribosomal protein SA-like [K02998]
RPSA (129548120): 40S ribosomal protein SA [K02998]
TNF (129543262): tumor necrosis factor isoform X1 [K03156]
TNFRSF1A (129535684): tumor necrosis factor receptor superfamily member 1A [K03158]
TRAF3 (129550678): TNF receptor-associated factor 3 [K03174]
TRAF6 (129554762): TNF receptor-associated factor 6 [K03175; EC 2.3.2.27]
VWF (129535668): von Willebrand factor [K03900]
FGA (129542798): fibrinogen alpha chain [K03903]
FGB (129542867): fibrinogen beta chain [K03904]
FGG (129542584): fibrinogen gamma chain isoform X1 [K03905]
F13B (129551041): coagulation factor XIII B polypeptide [K03906]
F13A1 (129543564): coagulation factor XIII A chain [K03917; EC 2.3.2.13]
C1QA (129537823): complement C1q subcomponent subunit A [K03986]
C1QB (129538397): complement C1q subcomponent subunit B [K03987]
C1QC (129538391): complement C1q subcomponent subunit C [K03988]
C4A (129543840): complement C4 [K03989]
C3 (129558674): complement C3 [K03990]
MBL2 (129555164): mannose-binding protein C [K03991]
129555664: mannose-binding protein A-like isoform X1 [K03991]
MASP1 (129544622): mannan-binding lectin serine protease 1 [K03992; EC 3.4.21.-]
MASP2 (129551528): mannan-binding lectin serine protease 2 [K03993; EC 3.4.21.104]
C5 (129557216): complement C5 [K03994]
C6 (129553056): complement component C6 [K03995]
C7 (129553094): complement component C7 [K03996]
C8A (129541700): complement component C8 alpha chain [K03997]
C8B (129541518): complement component C8 beta chain [K03998]
C8G (129539174): complement component C8 gamma chain [K03999]
C9 (129553303): complement component C9 [K04000]
C3AR1 (129536333): C3a anaphylatoxin chemotactic receptor [K04009]
C5AR1 (129546619): C5a anaphylatoxin chemotactic receptor 1 [K04010]
AGTR1 (129546793): type-1 angiotensin II receptor [K04166]
MAS1 (129561162): proto-oncogene Mas [K04303]
EGFR (129548207): epidermal growth factor receptor isoform X1 [K04361; EC 2.7.10.1]
MAPK1 (129542485): mitogen-activated protein kinase 1 [K04371; EC 2.7.11.24]
MAPK3 (129545501): mitogen-activated protein kinase 3 [K04371; EC 2.7.11.24]
FOS (129563123): protein c-Fos [K04379]
TAB2 (129560692): TGF-beta-activated kinase 1 and MAP3K7-binding protein 2 [K04404]
MAP3K7 (129560795): mitogen-activated protein kinase kinase kinase 7 [K04427; EC 2.7.11.25]
MAPK8 (129555633): mitogen-activated protein kinase 8 isoform X1 [K04440; EC 2.7.11.24]
MAPK9 (129559467): mitogen-activated protein kinase 9 isoform X1 [K04440; EC 2.7.11.24]
MAPK10 (129561625): mitogen-activated protein kinase 10 [K04440; EC 2.7.11.24]
MAPK12 (129537071): mitogen-activated protein kinase 12 isoform X1 [K04441; EC 2.7.11.24]
MAPK11 (129537073): mitogen-activated protein kinase 11 isoform X1 [K04441; EC 2.7.11.24]
MAPK13 (129543604): mitogen-activated protein kinase 13 [K04441; EC 2.7.11.24]
MAPK14 (129543888): mitogen-activated protein kinase 14 isoform X1 [K04441; EC 2.7.11.24]
129545108: mitogen-activated protein kinase 14-like [K04441; EC 2.7.11.24]
JUN (129540610): transcription factor Jun [K04448]
CHUK (129555451): inhibitor of nuclear factor kappa-B kinase subunit alpha isoform X1 [K04467; EC 2.7.11.10]
IL1B (129539906): interleukin-1 beta [K04519]
STAT3 (129544425): signal transducer and activator of transcription 3 [K04692]
129549901: signal transducer and activator of transcription 3-like [K04692]
IRF9 (129562923): interferon regulatory factor 9 isoform X1 [K04693]
MYD88 (129548144): myeloid differentiation primary response protein MyD88 [K04729]
IRAK1 (129564634): interleukin-1 receptor-associated kinase 1 isoform X1 [K04730; EC 2.7.11.1]
IRAK4 (129536594): interleukin-1 receptor-associated kinase 4 isoform X1 [K04733; EC 2.7.11.1]
NFKBIA (129550521): NF-kappa-B inhibitor alpha [K04734]
RELA (129548767): transcription factor p65 [K04735]
IL6R (129540720): interleukin-6 receptor subunit alpha [K05055]
IL6ST (129553248): interleukin-6 receptor subunit beta isoform X1 [K05060]
IFNAR2 (129552638): interferon receptor 2 [K05131]
TLR3 (129549318): toll-like receptor 3 isoform X1 [K05401]
TLR7 (129535062): toll-like receptor 7 isoform X1 [K05404]
IL12A (129551055): interleukin-12 subunit alpha [K05406]
TBK1 (129536260): serine/threonine-protein kinase TBK1 isoform X1 [K05410; EC 2.7.11.10]
IRF3 (129546536): interferon regulatory factor 3 isoform X1 [K05411]
129557109: interferon alpha [K05414]
129557111: interferon alpha [K05414]
129557266: interferon alpha [K05414]
129557270: interferon alpha [K05414]
129557271: interferon alpha [K05414]
129557272: interferon alpha [K05414]
129557274: interferon alpha [K05414]
129557279: interferon alpha [K05414]
129557285: interferon alpha [K05414]
129557286: interferon alpha [K05414]
129557110: interferon beta [K05415]
129557288: interferon beta [K05415]
129557307: interferon beta [K05415]
129557308: interferon beta [K05415]
CSF3 (129537423): granulocyte colony-stimulating factor isoform X1 [K05423]
IL12B (129558692): interleukin-12 subunit beta isoform X1 [K05425]
CSF2 (129558731): granulocyte-macrophage colony-stimulating factor [K05427]
IL2 (129542297): interleukin-2 [K05429]
SYK (129557183): tyrosine-protein kinase SYK [K05855; EC 2.7.10.2]
PLCG2 (129547229): 1-phosphatidylinositol 4,5-bisphosphate phosphodiesterase gamma-2 [K05859; EC 3.1.4.11]
ADAM17 (129539087): disintegrin and metalloproteinase domain-containing protein 17 [K06059; EC 3.4.24.86]
129540978: low affinity immunoglobulin gamma Fc region receptor II-like isoform X1 [K06472]
SELP (129551584): P-selectin isoform X1 [K06496]
NRP1 (129557497): neuropilin-1 isoform X1 [K06724]
IKBKB (129549430): inhibitor of nuclear factor kappa-B kinase subunit beta [K07209; EC 2.7.11.10]
IKBKG (129564146): NF-kappa-B essential modulator isoform X1 [K07210]
IKBKE (129551739): inhibitor of nuclear factor kappa-B kinase subunit epsilon isoform X1 [K07211; EC 2.7.11.10]
HBEGF (129559127): heparin-binding EGF-like growth factor [K08523]
TMPRSS2 (129547995): transmembrane protease serine 2 [K09633; EC 3.4.21.122]
ACE2 (129564307): angiotensin-converting enzyme 2 isoform X1 [K09708; EC 3.4.17.23]
CXCL8 (129562064): interleukin-8 [K10030]
TLR2 (129542442): toll-like receptor 2 isoform X1 [K10159]
TLR4 (129557207): toll-like receptor 4 [K10160]
TLR8 (129564615): toll-like receptor 8 [K10170]
JAK1 (129541821): tyrosine-protein kinase JAK1 [K11217; EC 2.7.10.2]
TYK2 (129558611): non-receptor tyrosine-protein kinase TYK2 isoform X1 [K11219; EC 2.7.10.2]
STAT1 (129537915): signal transducer and activator of transcription 1-alpha/beta [K11220]
STAT2 (129537127): signal transducer and activator of transcription 2 [K11221]
ISG15 (129551399): ubiquitin cross-reactive protein [K12159]
RIGI (129557515): LOW QUALITY PROTEIN: antiviral innate immune response receptor RIG-I [K12646; EC 5.6.2.6]
IFIH1 (129537680): interferon-induced helicase C domain-containing protein 1 [K12647; EC 5.6.2.6]
MAVS (129560195): mitochondrial antiviral-signaling protein isoform X1 [K12648]
STING1 (129558440): stimulator of interferon genes protein isoform X1 [K12654]
CXCL10 (129561974): C-X-C motif chemokine 10 [K12671]
NLRP3 (129559046): NACHT, LRR and PYD domains-containing protein 3 [K12800]
ADAR (129540595): double-stranded RNA-specific adenosine deaminase isoform X1 [K12968; EC 3.5.4.37]
129536764: C-C motif chemokine 2 [K14624]
MX2 (129547978): interferon-induced GTP-binding protein Mx [K14754]
MX1 (129547986): interferon-induced GTP-binding protein Mx [K14754]
EIF2AK2 (129539119): interferon-induced, double-stranded RNA-activated protein kinase isoform X1 [K16195; EC 2.7.11.1]
CGAS (129561080): LOW QUALITY PROTEIN: cyclic GMP-AMP synthase [K17834; EC 2.7.7.86]
PRKCB (129545462): protein kinase C beta type isoform X1 [K19662; EC 2.7.11.13]
PRKCG (129546400): protein kinase C gamma type [K19663; EC 2.7.11.13]
CYBB (129564517): cytochrome b-245 heavy chain [K21421; EC 1.-.-.-]
